IMP biosynthesis via de novo pathway in Heliorestis convoluta

Class: Purine metabolism. Proteins placed by automatic annotation (unreviewed entries).

Sub-pathway: IMP from 5-formamido-1-(5-phospho-D-ribosyl)imidazole-4-carboxamide
Step 1 of 1: IMP cyclohydrolase (EC 3.5.4.10); phosphoribosylaminoimidazolecarboxamide formyltransferase (EC 2.1.2.3). Genes: purH (FTV88_0110, A0A5Q2MY76)
  IMP + H2O = 5-formamido-1-(5-phospho-D-ribosyl)imidazole-4-carboxamide [RHEA:18445]
  (6R)-10-formyltetrahydrofolate + 5-amino-1-(5-phospho-beta-D-ribosyl)imidazole-4-carboxamide = 5-formamido-1-(5-phospho-D-ribosyl)imidazole-4-carboxamide + (6S)-5,6,7,8-tetrahydrofolate [RHEA:22192]

Sub-pathway: N(1)-(5-phospho-D-ribosyl)glycinamide from 5-phospho-alpha-D-ribose 1-diphosphate
Step 1 of 2: amidophosphoribosyltransferase (EC 2.4.2.14). Genes: purF (FTV88_0107, A0A5Q2MYQ1)
  5-phospho-beta-D-ribosylamine + L-glutamate + diphosphate = 5-phospho-alpha-D-ribose 1-diphosphate + L-glutamine + H2O [RHEA:14905]
Step 2 of 2: phosphoribosylamine--glycine ligase (EC 6.3.4.13). Genes: purD (FTV88_0111, A0A5Q2N1Q5)
  5-phospho-beta-D-ribosylamine + glycine + ATP = N(1)-(5-phospho-beta-D-ribosyl)glycinamide + ADP + phosphate + H(+) [RHEA:17453]

Sub-pathway: N(2)-formyl-N(1)-(5-phospho-D-ribosyl)glycinamide from N(1)-(5-phospho-D-ribosyl)glycinamide (10-formyl THF route)
Step 1 of 1: phosphoribosylglycinamide formyltransferase 1 (EC 2.1.2.2). Genes: purN (FTV88_0109, A0A5Q2MVS4)
  N(1)-(5-phospho-beta-D-ribosyl)glycinamide + (6R)-10-formyltetrahydrofolate = N(2)-formyl-N(1)-(5-phospho-beta-D-ribosyl)glycinamide + (6S)-5,6,7,8-tetrahydrofolate + H(+) [RHEA:15053]

Sub-pathway: 5-amino-1-(5-phospho-D-ribosyl)imidazole from N(2)-formyl-N(1)-(5-phospho-D-ribosyl)glycinamide
Step 2 of 2: phosphoribosylformylglycinamidine cyclo-ligase (EC 6.3.3.1). Genes: purM (FTV88_0108, A0A5Q2MVP4)
  2-formamido-N(1)-(5-O-phospho-beta-D-ribosyl)acetamidine + ATP = 5-amino-1-(5-phospho-beta-D-ribosyl)imidazole + ADP + phosphate + H(+) [RHEA:23032]

Sub-pathway: 5-amino-1-(5-phospho-D-ribosyl)imidazole-4-carboxylate from 5-amino-1-(5-phospho-D-ribosyl)imidazole (N5-CAIR route)
Step 1 of 2: 5-(carboxyamino)imidazole ribonucleotide synthase (EC 6.3.4.18). Genes: purK (FTV88_0103, A0A5Q2MZC3)
  5-amino-1-(5-phospho-beta-D-ribosyl)imidazole + hydrogencarbonate + ATP = 5-carboxyamino-1-(5-phospho-D-ribosyl)imidazole + ADP + phosphate + 2 H(+) [RHEA:19317]
Step 2 of 2: 5-(carboxyamino)imidazole ribonucleotide mutase (EC 5.4.99.18). Genes: purE (FTV88_0102, A0A5Q2MX06)
  5-carboxyamino-1-(5-phospho-D-ribosyl)imidazole + H(+) = 5-amino-1-(5-phospho-D-ribosyl)imidazole-4-carboxylate [RHEA:13193]

Sub-pathway: 5-amino-1-(5-phospho-D-ribosyl)imidazole-4-carboxamide from 5-amino-1-(5-phospho-D-ribosyl)imidazole-4-carboxylate
Step 1 of 2: phosphoribosylaminoimidazolesuccinocarboxamide synthase (EC 6.3.2.6). Genes: purC (FTV88_0105, A0A5Q2MVN5), purC (FTV88_0440, A0A5Q2MYY6)
  5-amino-1-(5-phospho-D-ribosyl)imidazole-4-carboxylate + L-aspartate + ATP = (2S)-2-[5-amino-1-(5-phospho-beta-D-ribosyl)imidazole-4-carboxamido]succinate + ADP + phosphate + 2 H(+) [RHEA:22628]
Step 2 of 2: adenylosuccinate lyase (EC 4.3.2.2). Genes: purB (FTV88_0104, A0A5Q2MY29)
  N(6)-(1,2-dicarboxyethyl)-AMP = fumarate + AMP [RHEA:16853]
  (2S)-2-[5-amino-1-(5-phospho-beta-D-ribosyl)imidazole-4-carboxamido]succinate = 5-amino-1-(5-phospho-beta-D-ribosyl)imidazole-4-carboxamide + fumarate [RHEA:23920]
